One subsystem of EMBL GEMs Tsukamurella pseudospumae JCM 13375, a genome-scale metabolic model of Tsukamurella pseudospumae JCM 13375: 112 reactions and 109 genes.
The model file names no subsystems; reactions are grouped by the subsystem or pathway that their identifiers have in BiGG, VMH, KEGG or MetaCyc, so a group may be only a fragment of its pathway.

1. 4-amino-4-deoxychorismate synthase, EC 2.6.1.85
   Chorismate + L-Glutamine → 4-amino-4-deoxychorismate + L-Glutamate  (cytosol)
   Genes: WP_068570381.1 and WP_068747195.1

2. 4-aminobenzoate synthase, EC 4.1.3.38
   4-amino-4-deoxychorismate → 4-Aminobenzoate + H+ + Pyruvate  (cytosol)
   Genes: WP_068569396.1 or WP_068573038.1

3. Dihydropteroate synthase, EC 2.5.1.15
   4-Aminobenzoate + 6-hydroxymethyl-dihydropterin pyrophosphate → Dihydropteroate + Diphosphate  (cytosol)
   Genes: WP_068575125.1 or WP_068575272.1

4. Dihydrofolate synthase, EC 6.3.2.17
   ATP + Dihydropteroate + L-Glutamate → ADP + 7,8-Dihydrofolate + H+ + Phosphate  (cytosol)
   Genes: WP_068571014.1

5. Dihydrofolate reductase, EC 1.5.1.3
   7,8-Dihydrofolate + H+ + NADPH ⇌ NADP+ + 5,6,7,8-Tetrahydrofolate  (cytosol)
   Genes: WP_068571475.1 or WP_068746408.1

6. 1-deoxy-D-xylulose 5-phosphate synthase, EC 2.2.1.7
   Glyceraldehyde 3-phosphate + H+ + Pyruvate → CO2 + 1-deoxy-D-xylulose 5-phosphate  (cytosol)
   Genes: WP_068572667.1

7. 1-deoxy-D-xylulose reductoisomerase, EC 1.1.1.267
   1-deoxy-D-xylulose 5-phosphate + H+ + NADPH → 2-C-methyl-D-erythritol 4-phosphate + NADP+  (cytosol)
   Genes: WP_068570623.1

8. 2-C-methyl-D-erythritol 4-phosphate cytidylyltransferase, EC 2.7.7.60
   2-C-methyl-D-erythritol 4-phosphate + CTP + H+ → 4-(cytidine 5'-diphospho)-2-C-methyl-D-erythritol + Diphosphate  (cytosol)
   Genes: WP_082789324.1

9. 4-(cytidine 5'-diphospho)-2-C-methyl-D-erythritol kinase, EC 2.7.1.148
   4-(cytidine 5'-diphospho)-2-C-methyl-D-erythritol + ATP → 2-phospho-4-(cytidine 5'-diphospho)-2-C-methyl-D-erythritol + ADP + H+  (cytosol)
   Genes: WP_068747042.1

10. 2-C-methyl-D-erythritol 2,4-cyclodiphosphate synthase, EC 4.6.1.12
   2-phospho-4-(cytidine 5'-diphospho)-2-C-methyl-D-erythritol → 2-C-methyl-D-erythritol 2,4-cyclodiphosphate + CMP  (cytosol)
   Genes: WP_068574137.1

11. 2C-methyl-D-erythritol 2,4 cyclodiphosphate dehydratase
   2-C-methyl-D-erythritol 2,4-cyclodiphosphate + NADH → 1-hydroxy-2-methyl-2-(E)-butenyl 4-diphosphate + H2O + NAD+  (cytosol)
   Genes: WP_068570621.1 or WP_068746650.1

12. 1-hydroxy-2-methyl-2-(E)-butenyl 4-diphosphate reductase (dmpp), EC 1.17.1.2
   H+ + 1-hydroxy-2-methyl-2-(E)-butenyl 4-diphosphate + NADH → Dimethylallyl diphosphate + H2O + NAD+  (cytosol)
   Genes: WP_068568982.1 or WP_068574997.1

13. Dimethylallyltranstransferase, EC 2.5.1.1
   Dimethylallyl diphosphate + Isopentenyl diphosphate → Geranyl diphosphate + Diphosphate  (cytosol)
   Genes: WP_068746888.1

14. Geranyltranstransferase, EC 2.5.1.10
   Geranyl diphosphate + Isopentenyl diphosphate → Farnesyl diphosphate + Diphosphate  (cytosol)
   Genes: WP_068747188.1

15. Octaprenyl pyrophosphate synthase, EC 2.5.1.90
   Farnesyl diphosphate + 5 Isopentenyl diphosphate → All-trans-Octaprenyl diphosphate + 5 Diphosphate  (cytosol)
   Genes: WP_068574395.1

16. 1,4-dihydroxy-2-naphthoate octaprenyltransferase
   1,4-Dihydroxy-2-naphthoate + All-trans-Octaprenyl diphosphate → 2-Demethylmenaquinone 8 + CO2 + H+ + Diphosphate  (cytosol)
   Genes: WP_068745603.1

17. S-adenosylmethione:2-demethylmenaquinone methyltransferase
   2-Demethylmenaquinone 8 + S-Adenosyl-L-methionine → S-Adenosyl-L-homocysteine + H+ + Menaquinone 8  (cytosol)
   Genes: WP_068575230.1

18. Isopentenyl-diphosphate D-isomerase, EC 5.3.3.2
   Isopentenyl diphosphate ⇌ Dimethylallyl diphosphate  (cytosol)
   Genes: WP_068745970.1

19. 1-hydroxy-2-methyl-2-(E)-butenyl 4-diphosphate reductase (ipdp), EC 1.17.1.2
   H+ + 1-hydroxy-2-methyl-2-(E)-butenyl 4-diphosphate + NADH → H2O + Isopentenyl diphosphate + NAD+  (cytosol)
   Genes: WP_068568982.1 or WP_068574997.1

20. Pyridoxine 5'-phosphate synthase
   1-deoxy-D-xylulose 5-phosphate + NAD+ + O-Phospho-4-hydroxy-L-threonine → CO2 + H+ + 2 H2O + NADH + Pyridoxine 5'-phosphate + Phosphate  (cytosol)

21. Pyridoxine 5'-phosphate oxidase, EC 1.4.3.5
   O2 + Pyridoxine 5'-phosphate → Hydrogen peroxide + Pyridoxal 5'-phosphate  (cytosol)
   Genes: WP_068747207.1

22. D-alanine transaminase
   D-Alanine + Pyridoxal 5'-phosphate → Pyridoxamine 5'-phosphate + Pyruvate  (cytosol)

23. Pyridoxamine 5'-phosphate oxidase, EC 1.4.3.5
   H2O + O2 + Pyridoxamine 5'-phosphate → Hydrogen peroxide + Ammonium + Pyridoxal 5'-phosphate  (cytosol)
   Genes: WP_068747207.1

24. Pyridoxal 5-phosphate phosphatase, EC 3.1.3.74
   H2O + Pyridoxal 5'-phosphate → Phosphate + Pyridoxal  (cytosol)
   Genes: WP_082778249.1

25. Pyridoxal kinase, EC 2.7.1.35
   ATP + Pyridoxal → ADP + H+ + Pyridoxal 5'-phosphate  (cytosol)

26. Pyridoxine 5-phosphate phosphatase, EC 3.1.3.74
   H2O + Pyridoxine 5'-phosphate → Phosphate + Pyridoxine  (cytosol)
   Genes: WP_082778249.1

27. Thiazole phosphate synthesis
   ATP + L-Cysteine + 1-deoxy-D-xylulose 5-phosphate + L-Tyrosine → 4-Methyl-5-(2-phosphoethyl)-thiazole + L-Alanine + AMP + CO2 + H+ + H2O + Diphosphate + 4-Hydroxy-benzyl alcohol  (cytosol)
   Genes: WP_068745264.1

28. Thiamine-phosphate diphosphorylase, EC 2.5.1.3
   2-Methyl-4-amino-5-hydroxymethylpyrimidine diphosphate + 4-Methyl-5-(2-phosphoethyl)-thiazole + H+ → Diphosphate + Thiamin monophosphate  (cytosol)
   Genes: WP_068744994.1

29. Thiamine-phosphate kinase, EC 2.7.4.16
   ATP + Thiamin monophosphate → ADP + Thiamine diphosphate  (cytosol)
   Genes: WP_068572866.1

30. 2-oxoglutarate decarboxylase, EC 4.1.1.71
   2-Oxoglutarate + H+ + Thiamine diphosphate → CO2 + Succinate semialdehyde-thiamin diphosphate anion  (cytosol)
   Genes: WP_068574386.1

31. 2-succinyl-6-hydroxy-2,4-cyclohexadiene 1-carboxylate synthase
   Isochorismate + Succinate semialdehyde-thiamin diphosphate anion → 2-Succinyl-6-hydroxy-2,4-cyclohexadiene-1-carboxylate + Pyruvate + Thiamine diphosphate  (cytosol)
   Genes: WP_068574386.1

32. O-succinylbenzoate-CoA synthase, EC 4.2.1.113
   2-Succinyl-6-hydroxy-2,4-cyclohexadiene-1-carboxylate → H2O + O-Succinylbenzoate  (cytosol)
   Genes: WP_068574358.1

33. O-succinylbenzoate-CoA ligase, EC 6.2.1.26
   ATP + CoA + O-Succinylbenzoate → AMP + Diphosphate + O-Succinylbenzoyl-CoA  (cytosol)
   Genes: WP_068745604.1 or WP_068746615.1

34. Naphthoate synthase, EC 4.1.3.36
   O-Succinylbenzoyl-CoA → CoA + 1,4-Dihydroxy-2-naphthoate  (cytosol)
   Genes: WP_068574356.1

35. Glutamyl-tRNA synthetase, EC 6.1.1.24
   ATP + L-Glutamate + TRNA (Glu) → AMP + L-Glutamyl-tRNA(Glu) + Diphosphate  (cytosol)
   Genes: WP_068744255.1

36. Glutamyl-tRNA reductase, EC 1.2.1.70
   L-Glutamyl-tRNA(Glu) + H+ + NADPH → L-Glutamate 1-semialdehyde + NADP+ + TRNA (Glu)  (cytosol)
   Genes: WP_068574239.1

37. Glutamate-1-semialdehyde aminotransferase, EC 5.4.3.8
   L-Glutamate 1-semialdehyde ⇌ 5-Amino-4-oxopentanoate  (cytosol)
   Genes: WP_068745473.1 or WP_082789327.1

38. Porphobilinogen synthase, EC 4.2.1.24
   2 5-Amino-4-oxopentanoate → H+ + 2 H2O + Porphobilinogen  (cytosol)
   Genes: WP_068745574.1

39. Hydroxymethylbilane synthase, EC 4.3.1.8
   H2O + 4 Porphobilinogen → Hydroxymethylbilane + 4 Ammonium  (cytosol)
   Genes: WP_068574241.1

40. Uroporphyrinogen-III synthase, EC 4.2.1.75
   Hydroxymethylbilane → H2O + Uroporphyrinogen III  (cytosol)
   Genes: WP_068571567.1 or WP_068745624.1

41. Uroporphyrinogen methyltransferase, EC 2.1.1.107
   2 S-Adenosyl-L-methionine + Uroporphyrinogen III → 2 S-Adenosyl-L-homocysteine + Dihydrosirohydrochlorin + H+  (cytosol)
   Genes: WP_068745682.1

42. Sirohydrochlorin dehydrogenase (NAD), EC 1.3.1.76
   Dihydrosirohydrochlorin + NAD+ → H+ + NADH + Sirohydrochlorin  (cytosol)
   Genes: WP_068745682.1

43. Sirohydrochlorin ferrochelatase, EC 4.99.1.4
   Fe2+ + Sirohydrochlorin → 3 H+ + Siroheme  (cytosol)
   Genes: WP_068745682.1

44. SHCHD3
   Dihydrosirohydrochlorin + NAD+ → H+ + NADH + Sirohydrochlorin 2  (cytosol)
   Genes: WP_068745682.1

45. Uroporphyrinogen decarboxylase (uroporphyrinogen III), EC 4.1.1.37
   4 H+ + Uroporphyrinogen III → 4 CO2 + Coproporphyrinogen III  (cytosol)
   Genes: WP_068746473.1

46. Coproporphyrinogen oxidase (O2 required), EC 1.3.3.3
   Coproporphyrinogen III + 2 H+ + O2 → 2 CO2 + 2 H2O + Protoporphyrinogen IX  (cytosol)
   Genes: WP_068746574.1

47. Protoporphyrinogen oxidase (aerobic), EC 1.3.3.4
   1.5 O2 + Protoporphyrinogen IX → 3 H2O + Protoporphyrin  (cytosol)
   Genes: WP_068746474.1 or WP_068746947.1

48. Ferrochelatase, EC 4.99.1.1
   Fe2+ + Protoporphyrin → 2 H+ + Protoheme  (cytosol)
   Genes: WP_068569501.1

49. O-Phospho-4-hydroxy-L-threonine:2-oxoglutarate aminotransferase, EC 2.6.1.52
   L-Glutamate + 2-Oxo-3-hydroxy-4-phosphobutanoate ⇌ 2-Oxoglutarate + O-Phospho-4-hydroxy-L-threonine  (cytosol)
   Genes: WP_068747123.1

50. 4-Hydroxy-L-threonine synthase, EC 4.2.3.1
   H2O + O-Phospho-4-hydroxy-L-threonine → 4-Hydroxy-L-threonine + Phosphate  (cytosol)
   Genes: WP_068575191.1

51. 4-Hydroxy-L-threonine kinase, EC 2.7.1
   4-Hydroxy-L-threonine + ATP → ADP + H+ + O-Phospho-4-hydroxy-L-threonine  (cytosol)

52. S-adenosylmethione:2-demthylmenaquinole methyltransferase (menaquinone 8), EC 2.1.1.163
   2-Demethylmenaquinol 8 + S-Adenosyl-L-methionine → S-Adenosyl-L-homocysteine + H+ + Menaquinol 8  (cytosol)
   Genes: WP_068746696.1

53. Aspartate 1-decarboxylase, EC 4.1.1.15
   L-Aspartate + H+ → Beta-Alanine + CO2  (cytosol)
   Genes: WP_068574087.1

54. Pantothenate synthase, EC 6.3.2.1
   Beta-Alanine + ATP + (R)-Pantoate → AMP + H+ + (R)-Pantothenate + Diphosphate  (cytosol)
   Genes: WP_068574086.1

55. Pantothenate kinase, EC 2.7.1.33
   ATP + (R)-Pantothenate → D-4'-Phosphopantothenate + ADP + H+  (cytosol)
   Genes: WP_068574088.1 or WP_082778219.1

56. Phosphopantothenate-cysteine ligase, EC 6.3.2.5
   D-4'-Phosphopantothenate + CTP + L-Cysteine → N-((R)-4-Phosphopantothenoyl)-L-cysteine + CMP + H+ + Diphosphate  (cytosol)
   Genes: WP_068746849.1

57. Phosphopantothenoylcysteine decarboxylase, EC 4.1.1.36
   N-((R)-4-Phosphopantothenoyl)-L-cysteine + H+ → CO2 + Pantetheine 4'-phosphate  (cytosol)
   Genes: WP_068746849.1

58. Pantetheine-phosphate adenylyltransferase, EC 2.7.7.3
   ATP + H+ + Pantetheine 4'-phosphate → Dephospho-CoA + Diphosphate  (cytosol)
   Genes: WP_068571043.1

59. Dephospho-CoA kinase, EC 2.7.1.24
   ATP + Dephospho-CoA → ADP + CoA + H+  (cytosol)
   Genes: WP_068746697.1

60. L-aspartate oxidase, EC 1.5.99
   L-Aspartate + Fumarate → H+ + Iminoaspartate + Succinate  (cytosol)
   Genes: WP_068743412.1

61. Quinolinate synthase, EC 2.5.1.72
   Dihydroxyacetone phosphate + Iminoaspartate → 2 H2O + Phosphate + Quinolinate  (cytosol)
   Genes: WP_068569429.1

62. Nicotinate-nucleotide diphosphorylase (carboxylating), EC 2.4.2.19
   2 H+ + 5-Phospho-alpha-D-ribose 1-diphosphate + Quinolinate → CO2 + Nicotinate D-ribonucleotide + Diphosphate  (cytosol)
   Genes: WP_068569431.1

63. Biotin synthase (ala-L producing)
   L-Cysteine + Dethiobiotin → L-Alanine + Biotin + 2 H+  (cytosol)
   Genes: WP_068569921.1

64. Biotin synthase, EC 2.8.1.6
   Dethiobiotin + 2 Sulfur ⇌ Biotin + Hydrogen sulfide  (cytosol)
   Genes: WP_068569921.1

65. Cobinamide adenyltransferase, EC 2.5.1.17
   ATP + Cobinamide + H+ ⇌ Adenosyl cobinamide + Inorganic triphosphate  (cytosol)
   Genes: WP_068570609.1

66. Cob(I)alamin adenosyltransferase, EC 2.5.1.17
   ATP + Cob(I)alamin + H+ ⇌ Adenosylcobalamin + Inorganic triphosphate  (cytosol)
   Genes: WP_068570609.1

67. Cobinamide adenyltransferase
   ATP + Cobinamide + H2O → Adenosyl cobinamide + Phosphate + Diphosphate  (cytosol)

68. Cob(I)alamin adenosyltransferase, EC 2.5.1.17
   ATP + Cob(I)alamin + H2O → Adenosylcobalamin + Phosphate + Diphosphate  (cytosol)

69. 3,4-Dihydroxy-2-butanone-4-phosphate synthase, EC 4.1.99.12
   D-Ribulose 5-phosphate → 3,4-dihydroxy-2-butanone 4-phosphate + Formate + H+  (cytosol)

70. Riboflavin synthase, EC 2.5.1.78
   4-(1-D-Ribitylamino)-5-aminouracil + 3,4-dihydroxy-2-butanone 4-phosphate → 6,7-Dimethyl-8-(1-D-ribityl)lumazine + 2 H2O + Phosphate  (cytosol)
   Genes: WP_068746839.1 or (WP_068569118.1 and WP_068746840.1)

71. Riboflavin synthase, EC 2.5.1.9
   2 6,7-Dimethyl-8-(1-D-ribityl)lumazine → 4-(1-D-Ribitylamino)-5-aminouracil + Riboflavin  (cytosol)
   Genes: WP_068746839.1 or (WP_068569118.1 and WP_068746840.1)

72. Flavin reductase (NAD), EC 1.5.1.41
   H+ + NADH + Riboflavin → NAD+ + Reduced riboflavin  (cytosol)
   Genes: WP_082789253.1

73. Riboflavin kinase, EC 2.7.1.26
   ATP + Riboflavin → ADP + FMN + H+  (cytosol)
   Genes: WP_068569573.1 or WP_068570581.1

74. FMN adenylyltransferase, EC 2.7.7.2
   ATP + FMN + H+ → FAD + Diphosphate  (cytosol)
   Genes: WP_068570581.1

75. FMN reductase, EC 1.5.1.42
   FMN + H+ + NADH → Reduced FMN + NAD+  (cytosol)
   Genes: WP_068570457.1 or WP_068743419.1 or WP_068743951.1 or WP_082789253.1

76. FMN reductase, EC 1.5.1.39
   FMN + H+ + NADPH → Reduced FMN + NADP+  (cytosol)
   Genes: WP_068570457.1 or WP_068743419.1 or WP_082789253.1

77. Erythrose 4-phosphate dehydrogenase, EC 1.2.1.72
   D-Erythrose 4-phosphate + H2O + NAD+ ⇌ 4-Phospho-D-erythronate + 2 H+ + NADH  (cytosol)

78. Erythronate 4-phosphate (4per) dehydrogenase, EC 1.1.1.290
   4-Phospho-D-erythronate + NAD+ ⇌ H+ + NADH + 2-Oxo-3-hydroxy-4-phosphobutanoate  (cytosol)

79. FAD reductase, EC 1.5.1.45
   FAD + H+ + NADH → FADH2 + NAD+  (cytosol)
   Genes: WP_068574098.1 or WP_082789253.1

80. Fe(III) reduction
   FADH2 + 2 Fe3+ → FAD + 2 Fe2+ + 2 H+  (cytosol)
   Genes: WP_082789253.1

81. Glutathione oxidoreductase, EC 1.8.1.7
   Oxidized glutathione + H+ + NADPH ⇌ 2 Reduced glutathione + NADP+  (cytosol)
   Genes: WP_082777913.1

82. GTP cyclohydrolase I, EC 3.5.4.16
   GTP + H2O → 2-Amino-4-hydroxy-6-(erythro-1,2,3-trihydroxypropyl)dihydropteridine triphosphate + Formate + H+  (cytosol)
   Genes: WP_068574074.1

83. Dihydroneopterin triphosphate pyrophosphatase, EC 3.6.1.67
   2-Amino-4-hydroxy-6-(erythro-1,2,3-trihydroxypropyl)dihydropteridine triphosphate + H2O → Dihydroneopterin monophosphate + H+ + Diphosphate  (cytosol)
   Genes: WP_068743492.1 or WP_068744422.1 or WP_068745322.1 or WP_082789348.1

84. Dihydroneopterin monophosphate dephosphorylase, EC 3.6.1.-
   Dihydroneopterin monophosphate + H2O → Dihydroneopterin + Phosphate  (cytosol)
   Genes: WP_068571420.1 or WP_068743492.1 or WP_068744284.1 or WP_068744422.1

85. Dihydroneopterin aldolase reversible, EC 4.1.2.25
   Dihydroneopterin ⇌ 6-hydroxymethyl dihydropterin + Glycolaldehyde  (cytosol)
   Genes: WP_068574076.1

86. 6-hydroxymethyl-dihydropterin pyrophosphokinase, EC 2.7.6.3
   6-hydroxymethyl dihydropterin + ATP → 6-hydroxymethyl-dihydropterin pyrophosphate + AMP + H+  (cytosol)

87. GTP cyclohydrolase II (25drapp), EC 3.5.4.25
   GTP + 3 H2O → 2,5-Diamino-6-(ribosylamino)-4-(3H)-pyrimidinone 5'-phosphate + Formate + 2 H+ + Diphosphate  (cytosol)

88. Diaminohydroxyphosphoribosylaminopryrimidine deaminase (25drapp), EC 3.5.4.26
   2,5-Diamino-6-(ribosylamino)-4-(3H)-pyrimidinone 5'-phosphate + H+ + H2O → 5-Amino-6-(5'-phosphoribosylamino)uracil + Ammonium  (cytosol)
   Genes: WP_068746841.1

89. 5-amino-6-(5-phosphoribosylamino)uracil reductase, EC 1.1.1.193
   5-Amino-6-(5'-phosphoribosylamino)uracil + H+ + NADPH → 5-Amino-6-(5'-phosphoribitylamino)uracil + NADP+  (cytosol)
   Genes: WP_082778084.1

90. Pyrimidine phosphatase, EC 3.1.3.-
   5-Amino-6-(5'-phosphoribitylamino)uracil + H2O → 4-(1-D-Ribitylamino)-5-aminouracil + Phosphate  (cytosol)

91. GTP diphosphokinase, EC 2.7.6.5
   ATP + GTP → AMP + Guanosine 3'-diphosphate 5'-triphosphate + H+  (cytosol)
   Genes: WP_068569203.1 or WP_068743489.1

92. Guanosine 3'-diphosphate 5'-triphosphate 3'-diphosphatase, EC 3.1.7.2
   Guanosine 3'-diphosphate 5'-triphosphate + H2O → GTP + Diphosphate  (cytosol)
   Genes: WP_068747029.1

93. Guanosine-5'-triphosphate,3'-diphosphate diphosphatase, EC 3.6.1.40
   Guanosine 3'-diphosphate 5'-triphosphate + H2O → H+ + Phosphate + Guanosine 3',5'-bis(diphosphate)  (cytosol)
   Genes: WP_068574953.1

94. Guanosine-3',5'-bis(diphosphate) 3'-diphosphatase, EC 3.1.7.2
   H2O + Guanosine 3',5'-bis(diphosphate) → GDP + Diphosphate  (cytosol)
   Genes: WP_068747029.1

95. Hydroxymethylpyrimidine kinase (ATP), EC 2.7.1.49
   4-Amino-5-hydroxymethyl-2-methylpyrimidine + ATP → 4-Amino-2-methyl-5-phosphomethylpyrimidine + ADP + H+  (cytosol)
   Genes: WP_082789300.1

96. Phosphomethylpyrimidine kinase, EC 2.7.4.7
   4-Amino-2-methyl-5-phosphomethylpyrimidine + ATP → 2-Methyl-4-amino-5-hydroxymethylpyrimidine diphosphate + ADP  (cytosol)
   Genes: WP_082789300.1

97. Isochorismate synthase, EC 5.4.4.2
   Chorismate ⇌ Isochorismate  (cytosol)
   Genes: WP_068745063.1

98. Isochorismatase, EC 3.3.2.1
   H2O + Isochorismate → 2,3-Dihydro-2,3-dihydroxybenzoate + Pyruvate  (cytosol)
   Genes: WP_068571144.1

99. 2,3-dihydro-2,3-dihydroxybenzoate dehydrogenase, EC 1.3.1.28
   2,3-Dihydro-2,3-dihydroxybenzoate + NAD+ ⇌ 2,3-Dihydroxybenzoate + H+ + NADH  (cytosol)
   Genes: WP_068571146.1

100. 2,3-dihydroxybenzoate adenylate synthase, EC 2.7.7.58
   2,3-Dihydroxybenzoate + ATP + H+ → (2,3-Dihydroxybenzoyl)adenylate + Diphosphate  (cytosol)
   Genes: WP_068571145.1 or WP_068746821.1

101. Enterochelin synthase
   3 (2,3-Dihydroxybenzoyl)adenylate + 3 L-seryl-AMP → 6 AMP + Enterochelin + 9 H+  (cytosol)
   Genes: WP_068571820.1

102. 2,3-dihydroxybenzoate adenylate synthase, EC 2.7.7.58
   2,3-Dihydroxybenzoate + ATP → (2,3-Dihydroxybenzoyl)adenylate + Diphosphate  (cytosol)
   Genes: WP_068746821.1

103. 3-methyl-2-oxobutanoate hydroxymethyltransferase, EC 2.1.2.11
   3-Methyl-2-oxobutanoate + H2O + 5,10-Methylenetetrahydrofolate → 2-Dehydropantoate + 5,6,7,8-Tetrahydrofolate  (cytosol)
   Genes: WP_068746533.1

104. 2-dehydropantoate 2-reductase, EC 1.1.1.169
   2-Dehydropantoate + H+ + NADPH → NADP+ + (R)-Pantoate  (cytosol)
   Genes: WP_068744207.1

105. NAD diphosphatase, EC 3.6.1.9
   H2O + NAD+ → AMP + 2 H+ + NMN  (cytosol)
   Genes: WP_068744609.1 or WP_082778039.1

106. NMN nucleosidase, EC 3.2.2.14
   H2O + NMN → H+ + Nicotinamide + Alpha-D-Ribose 5-phosphate  (cytosol)

107. Nicotinamidase, EC 3.5.1.19
   H2O + Nicotinamide → Nicotinate + Ammonium  (cytosol)
   Genes: WP_068568992.1 or WP_068570894.1 or WP_068572782.1

108. Nicotinic acid mononucleotide pyrophosphorylase, EC 6.3.4.21
   ATP + H2O + Nicotinate + 5-Phospho-alpha-D-ribose 1-diphosphate → ADP + Nicotinate D-ribonucleotide + Phosphate + Diphosphate  (cytosol)
   Genes: WP_082777926.1

109. NAD kinase, EC 2.7.1.23
   ATP + NAD+ → ADP + H+ + NADP+  (cytosol)
   Genes: WP_068746216.1

110. NAD synthase (nh3), EC 6.3.1.5
   ATP + Deamino-NAD+ + Ammonium → AMP + H+ + NAD+ + Diphosphate  (cytosol)
   Genes: WP_068746532.1

111. Ribosylnicotinamide kinase, EC 2.7.1.22
   ATP + N Ribosylnicotinamide C11H15N2O5 → ADP + H+ + NMN  (cytosol)
   Genes: WP_068573542.1

112. (L-seryl)adenylate synthase
   ATP + H+ + L-Serine ⇌ Diphosphate + L-seryl-AMP  (cytosol)
   Genes: WP_068571558.1 or WP_068744968.1 or WP_082789293.1

Subsystem: Cofactor and Prosthetic Group Biosynthesis